A KEGG organism pathway
Organism: Tuber melanosporum (Eukaryotes > Fungi > Ascomycetes > Pezizomycetes)
Projected from a reference pathway through KEGG orthologs, so not all of it need apply to this organism.

Reactions:
D-erythro-3-Methylmalate <=> 2-Oxobutanoate. 2-Oxobutanoate + CO2 + NADH + H+ <=> D-erythro-3-Methylmalate + NAD+ (R00994, EC 1.1.1.85). Catalysed by 3-isopropylmalate dehydrogenase: GSTUM_00006378001.
Pyruvate => (S)-2-Acetolactate. (S)-2-Acetolactate + CO2 <=> 2 Pyruvate (R00226, EC 2.2.1.6). Catalysed by acetolactate synthase I/II/III large subunit: GSTUM_00009396001; acetolactate synthase I/III small subunit: GSTUM_00003893001.
(3S)-Citramalyl-CoA <=> Pyruvate. (3S)-Citramalyl-CoA <=> Acetyl-CoA + Pyruvate (R00237, EC 4.1.3.25). Catalysed by (S)-citramalyl-CoA lyase: GSTUM_00008846001.

The pathway described above: C5-Branched dibasic acid metabolism - Tuber melanosporum
KEGG pathway tml00660
Class: Metabolism > Carbohydrate metabolism
